# Glycerolipid metabolism - Leptospira tipperaryensis
KEGG pathway laj00561
Organism: Leptospira tipperaryensis (Prokaryotes > Bacteria > Spirochaetota > Leptospira)
Projected from a reference pathway through KEGG orthologs, so not all of it need apply to this organism.
Class: Metabolism > Lipid metabolism

Acylglycerol degradation (module M00098, partly present):
(1) Triacylglycerol => 1,2-Diacyl-sn-glycerol. Triacylglycerol + H2O <=> 1,2-Diacyl-sn-glycerol + Fatty acid (R02250, EC 3.1.1.3). Catalysed by triacylglycerol lipase: A0128_02985, A0128_02990, A0128_17330.
(2) 1,2-Diacyl-sn-glycerol => 1-Acylglycerol. 1,2-Diacyl-sn-glycerol + H2O <=> 1-Acylglycerol + Fatty acid (R02687, EC 3.1.1.3). Catalysed by triacylglycerol lipase: A0128_02985, A0128_02990, A0128_17330.
(3) 1-Acylglycerol => Glycerol. Reaction R01351. No gene is listed for this step.

Further reactions:
* 1-Acyl-sn-glycerol 3-phosphate => Phosphatidate. Phosphatidate + CoA <=> 1-Acyl-sn-glycerol 3-phosphate + Acyl-CoA (R02241, EC 2.3.1.51). Catalysed by 1-acyl-sn-glycerol-3-phosphate acyltransferase: A0128_12325, A0128_00370.
* Glycerol => sn-Glycerol 3-phosphate. ATP + Glycerol <=> ADP + sn-Glycerol 3-phosphate (R00847, EC 2.7.1.30). Catalysed by glycerol kinase: A0128_04380, A0128_09130.
* Acyl phosphate + sn-Glycerol 3-phosphate => 1-Acyl-sn-glycerol 3-phosphate. Acyl phosphate + sn-Glycerol 3-phosphate <=> 1-Acyl-sn-glycerol 3-phosphate + Orthophosphate (R12241, EC 2.3.1.275). Catalysed by acyl phosphate:glycerol-3-phosphate acyltransferase: A0128_12785.
* Digalactosyl-diacylglycerol => 1,2-Diacyl-3-beta-D-galactosyl-sn-glycerol. Digalactosyl-diacylglycerol + H2O <=> 1,2-Diacyl-3-beta-D-galactosyl-sn-glycerol + D-Galactose (R04470, EC 3.2.1.22). Catalysed by alpha-galactosidase: A0128_05750.
* D-Glyceraldehyde <=> D-Glycerate. D-Glyceraldehyde + NAD+ + H2O <=> D-Glycerate + NADH + H+ (R01752, EC 1.2.1.3). Catalysed by aldehyde dehydrogenase (NAD+): A0128_15090.
* D-Glycerate => 2-Phospho-D-glycerate. D-Glycerate + ATP <=> 2-Phospho-D-glycerate + ADP (R08572, EC 2.7.1.165). Catalysed by glycerate 2-kinase: A0128_11260.
* Acyl-[acyl-carrier protein] => Acyl phosphate. Acyl-[acyl-carrier protein] + Orthophosphate <=> Acyl phosphate + Acyl-carrier protein (R12240, EC 2.3.1.274). Catalysed by phosphate acyltransferase: A0128_05620.
